o-diquinones biosynthesis

Organism: Solanum pennellii
Source: SpennelliiCyc enzyme list, placed on PMN pathways by enzyme name (computationally predicted pathway/genome database)

Steps:
1. 2 catechol + dioxygen => 2 H2O + 2 1,2-benzoquinone (EC 1.10.3.1; CATECHOL-OXIDASE-RXN)
   enzyme: catechol oxidase, encoded by Sopen02g023510, Sopen08g023210, Sopen08g023220, Sopen08g023270, Sopen08g023310

Genes (5): Sopen02g023510, Sopen08g023210, Sopen08g023220, Sopen08g023270, Sopen08g023310

Identifier: PWY-6752
Synonyms: biosynthesis of o-diquinones; fruit browning
Pathway class: Aromatic Compound Biosynthesis
Expected taxonomic range: Embryophyta
Expected taxonomic range: Embryophyta
References: PMID 20039636, 7948897, 15826049, 7678763, 8098228

Summary (from the reference record of this pathway):
One of the reasons for fruit browning is the catalytic oxidation of phenolic substrates by polyphenoloxidase (PPO). Polyphenol oxidases catalyze two distinct reactions: the hydroxylation of monophenols to o-diphenols (EC 1.14.18.1), and the dehydrogenation of o-dihydroxyphenols to o-quinones (EC 1.10.3.1). The products of the latter reaction are strong electrophiles that autoxidize, forming melanin, and are also capable of covalently modifying and crosslinking a variety of cellular nucleophiles. The formation of quinone adducts, usually brown or black, is the primary effect of PPO on fruit browning [PMID 7678763]. Some PPO endogenous substrates that have been identified in the pericarp tissues include flavan-3-ols and their dimers in lychee and longan, proanthocyanidins, (+)-catechin, and phlorizin in apple, dopamine in banana, and (-)-epicatechin and proanthocyanidin A2 in rambutan [PMID 20722899]. This pathway shows the biosynthesis of a typical o-diquinone, 1,2-benzoquinone, by the action of catechol oxidases in potato tubers [PMID 7678763] and fruits of tomato plants [PMID 8098228]. In tomato the PPOs belong to a gene family of seven members. They fall into three structural classes and all are located on chromosome 8. The PPOs encode copper-binding sites typical of bacterial and fungal PPOs [PMID 8098228]. Understanding this pathway is crucial to finding ways of delaying or preventing browning, as pericarp browning of fruits has serious commercial implications for storage and transport
